Pathway: Glyoxylate and dicarboxylate metabolism - Corynebacterium macginleyi
KEGG pathway cmf00630
Organism: Corynebacterium macginleyi (Prokaryotes > Bacteria > Actinomycetota > Corynebacterium)
Genes are placed on KEGG's reference pathway by orthology. The organism may not use every step.
Class: Metabolism > Carbohydrate metabolism

[Glyoxylate cycle (module M00012, partly present)]
1. Acetyl-CoA + Oxaloacetate <=> Citrate. Citrate + CoA <=> Acetyl-CoA + H2O + Oxaloacetate (R00351, EC 2.3.3.1). Catalysed by citrate synthase: GWO64_008600.
2. Citrate <=> cis-Aconitate. Citrate <=> cis-Aconitate + H2O (R01325, EC 4.2.1.3). Catalysed by aconitate hydratase A / 2-methylisocitrate dehydratase: GWO64_006060.
3. cis-Aconitate <=> Isocitrate. Isocitrate <=> cis-Aconitate + H2O (R01900, EC 4.2.1.3). Catalysed by aconitate hydratase A / 2-methylisocitrate dehydratase: GWO64_006060.
4. Isocitrate => Glyoxylate. Reaction R00479. No gene is listed for this step.
5. Acetyl-CoA + Glyoxylate => (S)-Malate. Reaction R00472 or R00473 then R10612. No gene is listed for this step.
6. (S)-Malate <=> Oxaloacetate. (S)-Malate + NAD+ <=> Oxaloacetate + NADH + H+ (R00342, EC 1.1.1.37). Catalysed by malate dehydrogenase: GWO64_003255.

[Further reactions]
* Propanoyl-CoA => (S)-Methylmalonyl-CoA. ATP + Propanoyl-CoA + HCO3- <=> ADP + Orthophosphate + (S)-Methylmalonyl-CoA (R01859, EC 6.4.1.3). Catalysed by acetyl-CoA/propionyl-CoA/long-chain acyl-CoA carboxylase, biotin carboxylase, biotin carboxyl carrier protein: GWO64_009265, GWO64_009745; propionyl-CoA/long-chain acyl-CoA carboxylase carboxyl transferase subunit: GWO64_009720; acyl-CoA carboxylase epsilon subunit: GWO64_009725.
* Hydrogen peroxide => Oxygen. 2 Hydrogen peroxide <=> Oxygen + 2 H2O (R00009, EC 1.11.1.6). Catalysed by catalase: GWO64_001045.
* Glycine => L-Serine. 5,10-Methylenetetrahydrofolate + Glycine + H2O <=> Tetrahydrofolate + L-Serine (R00945, EC 2.1.2.1). Catalysed by glycine hydroxymethyltransferase: GWO64_007910.
* Glycine => Ammonia. Glycine + Tetrahydrofolate + NAD+ <=> 5,10-Methylenetetrahydrofolate + Ammonia + CO2 + NADH + H+ (R01221, EC 1.4.1.27). Catalysed by glycine cleavage system P protein (glycine dehydrogenase): gcvP (GWO64_004045); dihydrolipoyl dehydrogenase: lpdA (GWO64_001280); glycine cleavage system T protein (aminomethyltransferase): gcvT (GWO64_004040); glycine cleavage system H protein: gcvH (GWO64_004035).
* Formate <=> CO2. Formate + NAD+ <=> H+ + CO2 + NADH (R00519, EC 1.17.1.9). Catalysed by formate dehydrogenase major subunit: GWO64_007765, GWO64_007770; formate dehydrogenase iron-sulfur subunit: GWO64_007760.
* 2-Oxoglutarate + Glyoxylate => 2-Hydroxy-3-oxoadipate. 2-Hydroxy-3-oxoadipate + CO2 <=> 2-Oxoglutarate + Glyoxylate (R00474, EC 2.2.1.5). Catalysed by multifunctional 2-oxoglutarate metabolism enzyme: GWO64_007555.
* L-Glutamate => L-Glutamine. ATP + L-Glutamate + Ammonia <=> ADP + Orthophosphate + L-Glutamine (R00253, EC 6.3.1.2). Catalysed by glutamine synthetase: GWO64_003950, glnA (GWO64_004010).
* D-Glycerate => 2-Phospho-D-glycerate. D-Glycerate + ATP <=> 2-Phospho-D-glycerate + ADP (R08572, EC 2.7.1.165). Catalysed by glycerate 2-kinase: GWO64_004560.
* N-Formylderivatives => Formate. Formamide + H2O <=> Formate + Ammonia (R00524, EC 3.5.1.49). Catalysed by formamidase: GWO64_003580.

[Modules complete in this genome]
* Glycine cleavage system (M00621)
